Thymidylate biosynthesis in Gleimia hominis UMB0859

Genome GCF_002871945.2 (Actinomycetota); 4 of 7 orthologous groups present.

- NrdD, Anaerobic ribonucleoside-triphosphate reductase (COG1328; EC 1.1.98.6): CJ187_RS04985 (WP_102217107.1, 720 aa)
  a ribonucleoside 5'-triphosphate + formate + H(+) = a 2'-deoxyribonucleoside 5'-triphosphate + CO2 + H2O
- Dcd, dCTP deaminase (COG0717; EC 3.5.4.13): CJ187_RS06135 (WP_102216747.1, 202 aa)
  dCTP + H2O + H(+) = dUTP + NH4(+)
- ThyA, Thymidylate synthase (COG0207; EC 2.1.1.45): CJ187_RS04915 (WP_233187405.1, 266 aa)
  dUMP + (6R)-5,10-methylene-5,6,7,8-tetrahydrofolate = 7,8-dihydrofolate + dTMP
- Tmk, Thymidylate kinase (COG0125; EC 2.7.4.9): CJ187_RS08755 (WP_102216429.1, 232 aa)
  dTMP + ATP = dTDP + ADP
Not found in this genome: Dut (COG0756), Dut2 (COG4508), ThyX (COG1351)
